ALG14: predicted functional interactions
Reactome functional interaction network. Organism: Homo sapiens.

- ALG14 has a predicted functional interaction (classifier score) with ALG5 (0.95), ALG8 (0.89), DOLK (0.94), MOGS (0.90).